Purine nucleoside salvage in Oryzias melastigma

Class: Purine metabolism. Proteins placed by automatic annotation (unreviewed entries).

Member: purine-nucleoside phosphorylase (EC 2.4.2.1). Genes: ENSOMEG00000007945.1 (A0A3B3BNI4)
  guanosine + phosphate = alpha-D-ribose 1-phosphate + guanine [RHEA:13233]
  inosine + phosphate = alpha-D-ribose 1-phosphate + hypoxanthine [RHEA:27646]
  2'-deoxyguanosine + phosphate = 2-deoxy-alpha-D-ribose 1-phosphate + guanine [RHEA:27738]
  2'-deoxyinosine + phosphate = 2-deoxy-alpha-D-ribose 1-phosphate + hypoxanthine [RHEA:27750]
Member: purine-nucleoside phosphorylase (EC 2.4.2.1). Genes: ENSOMEG00000013735.1 (A0A3B3C4Y2)
  guanosine + phosphate = alpha-D-ribose 1-phosphate + guanine [RHEA:13233]
  inosine + phosphate = alpha-D-ribose 1-phosphate + hypoxanthine [RHEA:27646]
  2'-deoxyinosine + phosphate = 2-deoxy-alpha-D-ribose 1-phosphate + hypoxanthine [RHEA:27750]
  2'-deoxyguanosine + phosphate = 2-deoxy-alpha-D-ribose 1-phosphate + guanine [RHEA:27738]
Member: purine-nucleoside phosphorylase (EC 2.4.2.1). Genes: I1SRQ7, ENSOMEG00000022832.1 (A0A3B3DZH1)
  inosine + phosphate = alpha-D-ribose 1-phosphate + hypoxanthine [RHEA:27646]
  guanosine + phosphate = alpha-D-ribose 1-phosphate + guanine [RHEA:13233]
  2'-deoxyguanosine + phosphate = 2-deoxy-alpha-D-ribose 1-phosphate + guanine [RHEA:27738]
  2'-deoxyinosine + phosphate = 2-deoxy-alpha-D-ribose 1-phosphate + hypoxanthine [RHEA:27750]
Member: purine-nucleoside phosphorylase (EC 2.4.2.1). Genes: ENSOMEG00000017606.1 (A0A3B3CDG4), ENSOMEG00000023676.1 (A0A3B3E2Z1)
  inosine + phosphate = alpha-D-ribose 1-phosphate + hypoxanthine [RHEA:27646]
  guanosine + phosphate = alpha-D-ribose 1-phosphate + guanine [RHEA:13233]
  2'-deoxyinosine + phosphate = 2-deoxy-alpha-D-ribose 1-phosphate + hypoxanthine [RHEA:27750]
  2'-deoxyguanosine + phosphate = 2-deoxy-alpha-D-ribose 1-phosphate + guanine [RHEA:27738]
